Organism: Aquamicrobium lusatiense. Proteins placed by automatic annotation (unreviewed entries).

Sub-pathway: menaquinol from 1,4-dihydroxy-2-naphthoate
Step 2 of 2: demethylmenaquinone methyltransferase (EC 2.1.1.163); 2-methoxy-6-polyprenyl-1,4-benzoquinol methylase (EC 2.1.1.201). Genes: ubiE (HNR59_003083, A0A7W9S5H5)
  a 2-demethylmenaquinol + S-adenosyl-L-methionine = a menaquinol + S-adenosyl-L-homocysteine + H(+) [RHEA:42640]
  a 2-methoxy-6-(all-trans-polyprenyl)benzene-1,4-diol + S-adenosyl-L-methionine = a 5-methoxy-2-methyl-3-(all-trans-polyprenyl)benzene-1,4-diol + S-adenosyl-L-homocysteine + H(+) [RHEA:28286]

Pathway: menaquinone biosynthesis (quinol/quinone metabolism) in Aquamicrobium lusatiense.
